Chromatin organisation > nucleosome remodeling > ISWI chromatin remodeling complexes > ISWI-CRA complex > component ARID5
Tarenaya hassleriana, MapMan bin assignment (PLAZA 5.0)

Identifier: 12.4.2.3.2
Parent bin: Chromatin organisation > nucleosome remodeling > ISWI chromatin remodeling complexes > ISWI-CRA complex

Genes assigned to this bin (1):
- THA.LOC104799604
